Organism: Vibrio eleionomae. Proteins placed by automatic annotation (unreviewed entries).

Sub-pathway: agmatine from L-arginine
Step 1 of 1: arginine decarboxylase (EC 4.1.1.19). Genes: speA (F9817_21905, A0A7X4RX26)
  L-arginine + H(+) = agmatine + CO2 [RHEA:17641]

Pathway: agmatine biosynthesis (amine and polyamine biosynthesis) in Vibrio eleionomae.
